Protein glycosylation in Streptomyces ipomoeae 91-03

Class: Protein modification. Proteins placed by automatic annotation (unreviewed entries).

Other members. Genes: STRIP9103_03845 (L1L316), STRIP9103_02787 (L1L8F2)
